Organism: Rhodoferax fermentans. Proteins placed by automatic annotation (unreviewed entries).

Sub-pathway: 7,8-dihydroneopterin triphosphate from GTP
Step 1 of 1: GTP cyclohydrolase I (EC 3.5.4.16). Genes: RF819_03735 (A0A1T1AXM2)
  GTP + H2O = 7,8-dihydroneopterin 3'-triphosphate + formate + H(+) [RHEA:17473]

Pathway: 7,8-dihydroneopterin triphosphate biosynthesis (cofactor biosynthesis) in Rhodoferax fermentans.
